# Chromatin organisation > DNA methylation > RNA-independent DNA methylation > BRAT1-BRP1 anti-silencing regulator complex > component BRAT1

Organism: Zea mays
Source: MapMan bin assignment (MapMan store resource 537)

Genes assigned to this bin (1):
- LOC541979 (bromodomain protein 103)

Identifier: 12.5.2.6.1
Parent bin: Chromatin organisation > DNA methylation > RNA-independent DNA methylation > BRAT1-BRP1 anti-silencing regulator complex
